Cellular respiration > oxidative phosphorylation > cytochrome c reductase complex > peptidase component MPP heterodimer > subunit beta
Olea europaea, MapMan bin assignment (PLAZA 5.0)

Identifier: 2.4.3.3.2
Parent bin: Cellular respiration > oxidative phosphorylation > cytochrome c reductase complex > peptidase component MPP heterodimer

Genes assigned to this bin (2):
- Oeu028262.3
- Oeu000865.2
